Gut microbiome atlas model msp_1121: Alanine, aspartate and glutamate metabolism
Organism: unclassified Lachnospiraceae (metagenomic species pangenome msp_1121)
21 reactions.
The model file names no subsystems; reactions are grouped by the subsystem or pathway that their identifiers have in BiGG, VMH, KEGG or MetaCyc, so a group may be only a fragment of its pathway.

reaction | equation | compartment | EC | gene rule | PMID
2-Oxoglutaramate amidohydrolase | H2O + 2-Oxoglutaramate → NH3 + 2-Oxoglutarate | cytosol | 3.5.1.3 | - | -
L-Glutamate:NADP+ oxidoreductase (transaminating) | NADPH + 2-Oxoglutarate + L-Glutamine + H+ → NADP + 2 L-Glutamate | cytosol | 1.4.1.13 | - | -
L-Glutamate:ammonia ligase (ADP-forming) | ATP + NH3 + L-Glutamate → ADP + Phosphate + L-Glutamine + H+ | cytosol | 6.3.1.2 | - | -
L-Glutamine amidohydrolase | H2O + L-Glutamine → NH3 + L-Glutamate | cytosol | 3.5.1.2, 3.5.1.38, 6.3.5.5 | - | -
L-Alanine:2-oxoglutarate aminotransferase | 2-Oxoglutarate + L-Alanine ⇌ Pyruvate + L-Glutamate | cytosol | 2.6.1.2 | - | -
L-Alanine:NAD+ oxidoreductase (deaminating) | NADH + NH3 + Pyruvate + H+ → H2O + NAD + L-Alanine | cytosol | 1.4.1.1 | - | -
L-Glutamate 1-carboxy-lyase | L-Glutamate + H+ → CO2 + GABA | cytosol | 4.1.1.15, 4.1.1.19 | - | -
4-Aminobutanoate:2-oxoglutarate aminotransferase | 2-Oxoglutarate + GABA ⇌ L-Glutamate + 4-Oxobutanoate | cytosol | 2.6.1.19 | - | -
L-Aspartate:2-oxoglutarate aminotransferase | 2-Oxoglutarate + L-Aspartate ⇌ L-Glutamate + Oxaloacetate | cytosol | 2.6.1.1 | - | -
L-aspartate:L-glutamine amido-ligase (AMP-forming) | H2O + ATP + L-Aspartate + L-Glutamine → PPi + AMP + L-Glutamate + L-Asparagine | cytosol | 6.3.5.4 | - | -
L-Asparagine amidohydrolase | H2O + L-Asparagine → NH3 + L-Aspartate | cytosol | 3.5.1.1, 3.5.1.38 | - | -
L-Aspartic acid:oxygen oxidoreductase (deaminating) | H2O + O2 + L-Aspartate → NH3 + H2O2 + Oxaloacetate | cytosol | 1.4.3.2, 1.4.3.16 | - | -
L-Aspartate 4-carboxy-lyase | L-Aspartate + H+ → CO2 + L-Alanine | cytosol | 4.1.1.12 | - | -
L-Aspartate:ammonia ligase (AMP-forming) | ATP + NH3 + L-Aspartate → PPi + AMP + L-Asparagine | cytosol | 6.3.1.1 | - | -
L-Aspartate ammonia-lyase | L-Aspartate → NH3 + Fumarate | cytosol | 3.5.1.38, 4.3.1.1 | - | -
L-Aspartate racemase | L-Aspartate ⇌ D-Aspartate | cytosol | 5.1.1.13 | - | -
L-Citrulline:L-aspartate ligase (AMP-forming) | ATP + L-Aspartate + Citrulline ⇌ PPi + AMP + L-Argininosuccinate | cytosol | 6.3.4.5 | - | -
N-(L-Argininosuccinate) arginie-lyase | L-Argininosuccinate → L-Arginine + Fumarate | cytosol | 4.3.2.1 | - | -
L-Glutamine:D-fructose-6-phosphate aminotransferase (hexose | L-Glutamine + D-fructose-6-phosphate → L-Glutamate + D-Glucosamine phosphate | cytosol | 2.6.1.16 | - | -
L-Glutamate:NADP+ oxidoreductase (deaminating) | NADPH + NH3 + 2-Oxoglutarate + H+ → H2O + NADP + L-Glutamate | cytosol | 1.4.1.3, 1.4.1.4 | - | -
2-Oxosuccinamate amidohydrolase | H2O + 2-Oxosuccinamate → NH3 + Oxaloacetate | cytosol | 3.5.1.3 | - | -